Organism: Rattus norvegicus (translated from human by orthology)
Evidence: text mining, prediction, high-throughput screens or automatic expansion of pathway diagrams; not curated as such by hand

Text-mined or predicted regulation:
1. Igf1r (Insulin-like growth factor 1 receptor) acts on [this gene product] [NetworKIN; PMID 17570479]
2. Transcription factors without a cited paper, each regulates transcription of [this gene product]: A0A8I5ZMQ8, A6IHU9, Egr1, Esr1, Fos, Foxa1, Gata2, Gata3, Hnf4a, Mitf, Prdm14, Spi1, Tfap2c, Tp53 [PAZAR, DoRothEA confidence D]; A0A8I6AEB9, A0A8I6AKC1, A6IUK8, Fli1, Grhl2, Sox13, Tcf7 [ReMap, DoRothEA confidence D]
3. Phosphorylation at Tyr748 by Igf1r [KEA; PMID 17570479]
4. Phosphorylation at Tyr749 by Igf1r [KEA; PMID 17570479]

Target: Mertk
Identifier: P57097
Protein name: Tyrosine-protein kinase Mer